A KEGG organism pathway
Organism: Rossellomorea sedimentorum (Prokaryotes > Bacteria > Bacilli > Rossellomorea)
Derived from the reference map by orthology, which does not show that the pathway is active here.
Only part of this genome's gene assignments is listed here.

## Reactions
Acetyl-CoA <=> Acetoacetyl-CoA. 2 Acetyl-CoA <=> CoA + Acetoacetyl-CoA (R00238, EC 2.3.1.9). Catalysed by acetyl-CoA C-acetyltransferase: V1502_05580.
Acetoacetate <=> Acetoacetyl-CoA. Succinyl-CoA + Acetoacetate <=> Succinate + Acetoacetyl-CoA (R00410, EC 2.8.3.5). Catalysed by 3-oxoacid CoA-transferase subunit A: V1502_02920.
Succinate <=> Fumarate. Quinone + Succinate <=> Hydroquinone + Fumarate (R02164, EC 1.3.5.1). Catalysed by succinate dehydrogenase flavoprotein subunit: sdhA (V1502_15660); succinate dehydrogenase iron-sulfur subunit: sdhB (V1502_15655).
Butanoyl-CoA <=> Butanoylphosphate. Butanoyl-CoA + Orthophosphate <=> CoA + Butanoylphosphate (R01174, EC 2.3.1.19). Catalysed by phosphate butyryltransferase: yqiS (V1502_14230).
Butanoic acid <=> Butanoylphosphate. ATP + Butanoic acid <=> ADP + Butanoylphosphate (R01688, EC 2.7.2.7). Catalysed by butyrate kinase: buk (V1502_14220).
(S)-3-Hydroxybutanoyl-CoA <=> Acetoacetyl-CoA. (S)-3-Hydroxybutanoyl-CoA + NAD+ <=> Acetoacetyl-CoA + NADH + H+ (R01975, EC 1.1.1.35). Catalysed by 3-hydroxyacyl-CoA dehydrogenase: V1502_17570.

The pathway described above: Butanoate metabolism - Rossellomorea sedimentorum
KEGG pathway rsj00650
Class: Metabolism > Carbohydrate metabolism
